MapMan bin: Clade-specific metabolism > Brassicaceae > glucosinolate biosynthesis
Species: Triticum aestivum
Database: MapMan bin assignment (PLAZA 5.0)
Identifier: 30.1.1
Parent bin: Clade-specific metabolism > Brassicaceae
Child terms with annotated genes: Clade-specific metabolism > Brassicaceae > glucosinolate biosynthesis > secondary modifications (13); Clade-specific metabolism > Brassicaceae > glucosinolate biosynthesis > methylthioalkylmalate isomerase heterodimer (7); Clade-specific metabolism > Brassicaceae > glucosinolate biosynthesis > methylthioalkylmalate dehydrogenase (IPMDH) (5); Clade-specific metabolism > Brassicaceae > glucosinolate biosynthesis > benzenic and indolic core structure (25); Clade-specific metabolism > Brassicaceae > glucosinolate biosynthesis > gamma-glutamyl peptidase (15)

Clade-specific metabolism > Brassicaceae > glucosinolate biosynthesis > secondary modifications (13):
LOC123050805, LOC123098858, LOC123050807, LOC123108296, LOC123116891, LOC123125420, LOC123086607, LOC123089404, LOC123116864, LOC123116847, LOC123186710, LOC123104769, LOC123125478

Clade-specific metabolism > Brassicaceae > glucosinolate biosynthesis > methylthioalkylmalate isomerase heterodimer (7):
LOC123044105, LOC123127898, LOC123131953, LOC123135973, LOC123137736, LOC123143470, LOC123144990

Clade-specific metabolism > Brassicaceae > glucosinolate biosynthesis > methylthioalkylmalate dehydrogenase (IPMDH) (5):
- LOC123047518 (3-isopropylmalate dehydrogenase 2, chloroplastic)
- LOC123055314 (3-isopropylmalate dehydrogenase 2, chloroplastic)
- LOC123064221 (3-isopropylmalate dehydrogenase 2, chloroplastic)
- LOC123073544 (3-isopropylmalate dehydrogenase 2, chloroplastic-like)
- LOC123191140 (3-isopropylmalate dehydrogenase 2, chloroplastic)

Clade-specific metabolism > Brassicaceae > glucosinolate biosynthesis > benzenic and indolic core structure (25):
- LOC123039366 (tyrosine N-monooxygenase-like)
- LOC123040956 (tyrosine N-monooxygenase-like)
- LOC123048979 (tyrosine N-monooxygenase-like)
- LOC123058645 (tyrosine N-monooxygenase)
- LOC123074835 (tyrosine N-monooxygenase)
- LOC123082655 (tyrosine N-monooxygenase-like)
- LOC123115314 (tyrosine N-monooxygenase-like)
- LOC123115317 (tyrosine N-monooxygenase-like)
- LOC123121201 (tyrosine N-monooxygenase-like)
- LOC123126171 (tyrosine N-monooxygenase-like)
- LOC123133663 (tyrosine N-monooxygenase-like)
- LOC123141446 (tyrosine N-monooxygenase-like)
- LOC123153217 (tyrosine N-monooxygenase-like)
- LOC123158178 (tyrosine N-monooxygenase-like)
- LOC123167847 (tyrosine N-monooxygenase-like)
- LOC123171291 (tyrosine N-monooxygenase-like)
- LOC123184966 (tyrosine N-monooxygenase-like)
- TraesCS3B03G0882100
- TraesCS5D03G1169000
- TraesCS6A03G0189900
- TraesCS6A03G0247400
- TraesCS7B03G0842200
- TraesCS7D03G0457800
- TraesCS7D03G0957500
- TraesCS7D03G0957600

Clade-specific metabolism > Brassicaceae > glucosinolate biosynthesis > gamma-glutamyl peptidase (15):
- LOC123130467 (gamma-glutamyl peptidase 5)
- LOC123101359 (gamma-glutamyl peptidase 3-like)
- LOC123101360 (gamma-glutamyl peptidase 3-like)
- LOC123095714 (gamma-glutamyl peptidase 5)
- LOC123087255 (gamma-glutamyl peptidase 5)
- LOC123114807 (gamma-glutamyl peptidase 3-like)
- LOC123114808 (gamma-glutamyl peptidase 3)
- LOC123090702 (gamma-glutamyl peptidase 5)
- LOC123141333 (gamma-glutamyl peptidase 5)
- TraesCS5D03G0534800
- LOC123120584 (gamma-glutamyl peptidase 3-like)
- LOC123133956 (gamma-glutamyl peptidase 5)
- LOC123120586 (gamma-glutamyl peptidase 3-like)
- LOC123120582 (gamma-glutamyl peptidase 3)
- LOC123114806 (gamma-glutamyl peptidase 3-like)
